Pyruvate oxidation in Rhodoluna lacicola MWH-Ta8

Genome GCF_000699505.1 (Actinomycetota); 4 of 10 orthologous groups present.

- AcoB, Pyruvate/2-oxoglutarate/acetoin dehydrogenase complex, dehydrogenase (E1) component, beta subunit (COG0022; EC 1.2.4.1): RHOLA_RS06855 (WP_038503415.1, 327 aa)
  N(6)-[(R)-lipoyl]-L-lysyl-[protein] + pyruvate + H(+) = N(6)-[(R)-S(8)-acetyldihydrolipoyl]-L-lysyl-[protein] + CO2
- AceF, Pyruvate/2-oxoglutarate dehydrogenase complex, dihydrolipoamide acyltransferase (E2) component (COG0508; EC 2.3.1.12): RHOLA_RS03350 (WP_038502337.1, 452 aa), RHOLA_RS04740 (WP_227818769.1, 1239 aa), RHOLA_RS06850 (WP_038503414.1, 461 aa)
  N(6)-[(R)-dihydrolipoyl]-L-lysyl-[protein] + acetyl-CoA = N(6)-[(R)-S(8)-acetyldihydrolipoyl]-L-lysyl-[protein] + CoA
- AcoA, TPP-dependent pyruvate or acetoin dehydrogenase subunit alpha (COG1071; EC 1.2.4.1): RHOLA_RS06860 (WP_038503418.1, 374 aa)
  N(6)-[(R)-lipoyl]-L-lysyl-[protein] + pyruvate + H(+) = N(6)-[(R)-S(8)-acetyldihydrolipoyl]-L-lysyl-[protein] + CO2
- AceE, Pyruvate dehydrogenase complex, dehydrogenase (E1) component (COG2609; EC 1.2.4.1): RHOLA_RS03245 (WP_038502310.1, 908 aa)
  N(6)-[(R)-lipoyl]-L-lysyl-[protein] + pyruvate + H(+) = N(6)-[(R)-S(8)-acetyldihydrolipoyl]-L-lysyl-[protein] + CO2
Not found in this genome: PorA (COG0674), PorB (COG1013), PorG (COG1014), PorD (COG1144), PflD (COG1882), PDC1 (COG3961)
